1-deoxy-D-xylulose 5-phosphate biosynthesis in Caproicibacter fermentans

Class: Metabolic intermediate biosynthesis. Proteins placed by automatic annotation (unreviewed entries).

Sub-pathway: 1-deoxy-D-xylulose 5-phosphate from D-glyceraldehyde 3-phosphate and pyruvate
Step 1 of 1: 1-deoxy-D-xylulose-5-phosphate synthase (EC 2.2.1.7). Genes: dxs_3 (CAFE_26720, A0A6N8I349)
  D-glyceraldehyde 3-phosphate + pyruvate + H(+) = 1-deoxy-D-xylulose 5-phosphate + CO2 [RHEA:12605]
